# Glycine, serine and threonine metabolism - Patella vulgata (common limpet)
KEGG pathway pvul00260
Organism: Patella vulgata (common limpet) (Eukaryotes > Animals > other Protostomes > Mollusks)
Genes are placed on KEGG's reference pathway by orthology. The organism may not use every step.
Only part of this genome's gene assignments is listed here.
Class: Metabolism > Amino acid metabolism

Serine is derived from 3-phospho-D-glycerate, an intermediate of glycolysis, and glycine is derived from serine. Threonine is an essential amino acid, which animals cannot synthesize. In bacteria and plants, threonine is derived from aspartate.

## Serine biosynthesis, glycerate-3P => serine (module M00020, complete in this genome)
(1) 3-Phospho-D-glycerate <=> 3-Phosphonooxypyruvate. 3-Phospho-D-glycerate + NAD+ <=> 3-Phosphonooxypyruvate + NADH + H+ (R01513, EC 1.1.1.95). Catalysed by D-3-phosphoglycerate dehydrogenase / 2-oxoglutarate reductase: 126807878.
(2) 3-Phosphonooxypyruvate <=> O-Phospho-L-serine. O-Phospho-L-serine + 2-Oxoglutarate <=> 3-Phosphonooxypyruvate + L-Glutamate (R04173, EC 2.6.1.52). Catalysed by phosphoserine aminotransferase: 126815467.
(3) O-Phospho-L-serine => L-Serine. O-Phospho-L-serine + H2O <=> L-Serine + Orthophosphate (R00582, EC 3.1.3.3). Catalysed by phosphoserine phosphatase: 126828522.

## Cysteine biosynthesis, homocysteine + serine => cysteine (module M00338, complete in this genome)
(1) L-Serine + L-Homocysteine => L-Cystathionine. L-Serine + L-Homocysteine <=> L-Cystathionine + H2O (R01290, EC 4.2.1.22). Catalysed by cystathionine beta-synthase: 126829638.
(2) L-Cystathionine <=> L-Cysteine. L-Cystathionine + H2O <=> L-Cysteine + Ammonia + 2-Oxobutanoate (R01001, EC 4.4.1.1). Catalysed by cystathionine gamma-lyase: 126819715.

## Betaine degradation, bacteria, betaine => pyruvate (module M00975, partly present)
(1) Betaine => N,N-Dimethylglycine. Reaction R13016.
(2) N,N-Dimethylglycine => Sarcosine. Reaction R01564 or R01565 or R13028.
(3) Sarcosine => Glycine. Sarcosine + H2O + Oxygen <=> Glycine + Formaldehyde + Hydrogen peroxide (R00610, EC 1.5.3.1). Catalysed by sarcosine oxidase / L-pipecolate oxidase: 126824939, 126824941.
(4) Glycine <=> L-Serine. 5,10-Methylenetetrahydrofolate + Glycine + H2O <=> Tetrahydrofolate + L-Serine (R00945, EC 2.1.2.1). Catalysed by glycine hydroxymethyltransferase: 126810621, 126822739.
(5) L-Serine => Pyruvate. L-Serine <=> Pyruvate + Ammonia (R00220, EC 4.3.1.17, 4.3.1.19). Catalysed by threonine dehydratase: 126831695; L-serine/L-threonine ammonia-lyase: 126823525.

## Glycine cleavage system (module M00621, partly present)
(1) Glycine + Lipoylprotein => [Protein]-S8-aminomethyldihydrolipoyllysine + CO2. Reaction R03425.
(2) [Protein]-S8-aminomethyldihydrolipoyllysine + Tetrahydrofolate <=> Dihydrolipoylprotein + 5,10-Methylenetetrahydrofolate + Ammonia (R04125, EC 2.1.2.10). Catalysed by glycine cleavage system T protein (aminomethyltransferase): 126828674.
(3) Dihydrolipoylprotein => Lipoylprotein. Dihydrolipoylprotein + NAD+ <=> Lipoylprotein + NADH + H+ (R03815, EC 1.8.1.4). Catalysed by dihydrolipoyl dehydrogenase: 126828771.
(4) From the substrate of step 2: Glycine + Tetrahydrofolate => Ammonia + 5,10-Methylenetetrahydrofolate. Glycine + Tetrahydrofolate + NAD+ <=> 5,10-Methylenetetrahydrofolate + Ammonia + CO2 + NADH + H+ (R01221, EC 1.4.1.27). Catalysed by dihydrolipoyl dehydrogenase: 126828771; glycine cleavage system T protein (aminomethyltransferase): 126828674.

## Further reactions
- Betaine aldehyde => Betaine. Betaine aldehyde + NAD+ + H2O <=> Betaine + NADH + 2 H+ (R02565, EC 1.2.1.8). Catalysed by aldehyde dehydrogenase family 7 member A1: 126818125.
- Betaine aldehyde => Betaine. Betaine aldehyde + NADP+ + H2O <=> Betaine + NADPH + 2 H+ (R02566, EC 1.2.1.8). Catalysed by aldehyde dehydrogenase family 7 member A1: 126818125.
- L-Threonine <=> Glycine. L-Threonine <=> Glycine + Acetaldehyde (R00751, EC 4.1.2.48). Catalysed by threonine aldolase: 126832293.
- Glycine => Glyoxylate. Glycine + H2O + Oxygen <=> Glyoxylate + Ammonia + Hydrogen peroxide (R00366, EC 1.4.3.3). Catalysed by D-amino-acid oxidase: 126817478.
- Glycine <=> L-2-Amino-3-oxobutanoic acid. Acetyl-CoA + Glycine <=> CoA + L-2-Amino-3-oxobutanoic acid (R00371, EC 2.3.1.29). Catalysed by glycine C-acetyltransferase: 126817490.
- Aminoacetone => Methylglyoxal. Aminoacetone + H2O + Oxygen <=> Methylglyoxal + Ammonia + Hydrogen peroxide (R02529, EC 1.4.3.4). Catalysed by monoamine oxidase: 126810156, 126812019.
- Glycine <=> Glyoxylate. Glycine + 2-Oxoglutarate <=> Glyoxylate + L-Glutamate (R00372, EC 2.6.1.44). Catalysed by alanine-glyoxylate transaminase / (R)-3-amino-2-methylpropionate-pyruvate transaminase: 126816710; alanine-glyoxylate transaminase / serine-glyoxylate transaminase / serine-pyruvate transaminase: 126828673.
- Glycine => 5-Aminolevulinate. Succinyl-CoA + Glycine <=> 5-Aminolevulinate + CoA + CO2 (R00830, EC 2.3.1.37). Catalysed by 5-aminolevulinate synthase: 126828029, 126828228.
- Glycine <=> L-Allothreonine. L-Allothreonine <=> Glycine + Acetaldehyde (R06171, EC 4.1.2.48). Catalysed by threonine aldolase: 126832293.
- L-Threonine => 2-Oxobutanoate. L-Threonine <=> 2-Oxobutanoate + Ammonia (R00996, EC 4.3.1.19). Catalysed by threonine dehydratase: 126831695; L-serine/L-threonine ammonia-lyase: 126823525.
- L-Threonine => L-2-Amino-3-oxobutanoic acid. L-Threonine + NAD+ <=> L-2-Amino-3-oxobutanoic acid + NADH + H+ (R01465, EC 1.1.1.103). Catalysed by threonine 3-dehydrogenase: 126819271.
- L-Serine <=> Hydroxypyruvate. L-Serine + Pyruvate <=> Hydroxypyruvate + L-Alanine (R00585, EC 2.6.1.51). Catalysed by alanine-glyoxylate transaminase / serine-glyoxylate transaminase / serine-pyruvate transaminase: 126828673.
- L-Serine <=> Glycine. L-Serine + Glyoxylate <=> Hydroxypyruvate + Glycine (R00588, EC 2.6.1.45). Catalysed by alanine-glyoxylate transaminase / serine-glyoxylate transaminase / serine-pyruvate transaminase: 126828673.
- L-Serine => L-Cysteine. L-Serine + Hydrogen sulfide <=> L-Cysteine + H2O (R00891, EC 4.2.1.22). Catalysed by cystathionine beta-synthase: 126829638.
- D-Glycerate <=> Hydroxypyruvate. D-Glycerate + NAD+ <=> Hydroxypyruvate + NADH + H+ (R01388, EC 1.1.1.81). Catalysed by glyoxylate/hydroxypyruvate reductase: 126810047, 126826736, 126826737, 126827371, 126830142.
- D-Glycerate <=> Hydroxypyruvate. D-Glycerate + NADP+ <=> Hydroxypyruvate + NADPH + H+ (R01392, EC 1.1.1.79, 1.1.1.81). Catalysed by glyoxylate/hydroxypyruvate reductase: 126810047, 126826736, 126826737, 126827371, 126830142.
- D-Glycerate => 2-Phospho-D-glycerate. D-Glycerate + ATP <=> 2-Phospho-D-glycerate + ADP (R08572, EC 2.7.1.165). Catalysed by glycerate 2-kinase: 126828300.
- 2-Phospho-D-glycerate <=> 3-Phospho-D-glycerate (R01518, EC 5.4.2.11). Catalysed by 2,3-bisphosphoglycerate-dependent phosphoglycerate mutase: 126814917.

## Modules complete in this genome
- Serine biosynthesis, glycerate-3P => serine (M00020)
- Cysteine biosynthesis, homocysteine + serine => cysteine (M00338)
